steviol glucoside biosynthesis (rebaudioside A biosynthesis)

Organism: Saccharum spontaneum
Source: WildsugarcaneCyc enzyme list, placed on PMN pathways by enzyme name (computationally predicted pathway/genome database)

Reaction steps:
1. steviol + UDP-α-D-glucose => 19-O-β-glucopyranosyl-steviol + UDP + H+ (EC 2.4.1; RXN-13520)
   no enzyme is linked to this step in the database
2. steviol + UDP-α-D-glucose => steviolmonoside + UDP + H+ (EC 2.4.1; RXN-13511)
   enzyme: steviol UDP glucosyltransferase, encoded by SSPON.07G0007280-2B
3. steviolmonoside + UDP-α-D-glucose => steviolbioside + UDP + H+ (EC 2.4.1; RXN-13513)
   no enzyme is linked to this step in the database
4. steviolbioside + UDP-α-D-glucose => rebaudioside B + UDP + H+ (EC 2.4.1; RXN-13516)
   no enzyme is linked to this step in the database
5. rebaudioside B + UDP-α-D-glucose => rebaudioside A + UDP + H+ (EC 2.4.1; RXN-13518)
   no enzyme is linked to this step in the database
6. steviolmonoside + UDP-α-D-glucose => rubusoside + UDP + H+ (EC 2.4.1; RXN-13512)
   no enzyme is linked to this step in the database
   follows step 2
7. 19-O-β-glucopyranosyl-steviol + UDP-α-D-glucose => rubusoside + UDP + H+ (EC 2.4.1; RXN-13521)
   no enzyme is linked to this step in the database
   follows step 1
8. rubusoside + UDP-α-D-glucose => stevioside + UDP + H+ (EC 2.4.1; RXN-13515)
   no enzyme is linked to this step in the database
   follows step 6
9. steviolbioside + UDP-α-D-glucose => stevioside + UDP + H+ (EC 2.4.1; RXN-13514)
   no enzyme is linked to this step in the database
   follows step 3
10. stevioside + UDP-α-D-glucose => rebaudioside A + UDP + H+ (EC 2.4.1; RXN-13517)
   no enzyme is linked to this step in the database
   follows step 8

Genes (1): SSPON.07G0007280-2B

Identifier: PWY-7071
Pathway class: Diterpenoid Biosynthesis
Evidence in the reference record: computational

Summary (from the reference record of this pathway):
Steviol glucosides are the sweet principles found in Stevia rebaundiana and are worldwide increasingly used as natural, low-calorie sweeteners that substitute for sucrose to counteract growing incidence of obesity and diabetes. Stevioside has been reported to be 300 times sweeter than sucrose [PMID 18556105]. The main steviol glucosides stevioside and rebaudioside A are also thermostable making them suitable for use in cooked foods. Because of the extensive use of steviol glucosides in human health and food these compounds have been thoroughly investigated and found to be neither genotoxic [PMID 19427890] [PMID 18556105] nor carcinogen or toxic in reproduction processes and have been approved for diabetes patients [PMID 22492420] [PMID 18555575] [PMID 14561506]. Steviol glucosides have also been reported to be effective in various in vitro anticancer tests acting as chemopreventive agents for chemical carcinogenesis [PMID 19131254] and offer therapeutic benefits through anti-inflammatory and immunomodulatory actions [PMID 19000919]. The steviol glucosides have been found to be efficient scavengers of reactive oxygen species (ROS) indicating their involvement in the antioxidant defense strategy of plants to thwart oxidative stress [PMID 21043580]. All the glucosidic derivatives of steviol (see steviol biosynthesis) shown in the steviol glucoside biosynthesis (rebaudioside A biosynthesis) have been detected in varying amounts in Stevia rebaundiana [PMID 21417451] [PMID 20102764]. Three out of four UDP glucosyltransferases involved in the steviol glucoside biosynthesis have been isolated from EST collections and shown to regio-selectively glucosylate multiple steps in the pathway [PMID 15610349] [PMID 16667943] [PMID 7646064]. The recombinant UTG85C2 glucosylated the C-13 hydroxyl group catalyzing the conversion of steviol to steviolmonoside [PMID 15610349] and was also capable to act in tandem with an endogenous Arabidopsis enzyme to glucosylate 19-O-β-glucopyranosyl-steviol forming rubusoside [PMID 16786291]. UTG74G1 acted on the C-19-hydroxyl of the C-4 carboxyl group catalyzing the formation of the corresponding glucosyl esters. UTG74G1 exhibited multiple glucosylation activities towards steviol forming 19-O-β-glucopyranosyl-steviol, steviolmonoside resulting in rubusoside synthesis and the glucosylation of steviolbioside producing stevioside [PMID 15610349]. The last characterized UTG, i.e. UTG76G1 was shown to transfer glucose to the C-2' and C-3' of the 13-O-glucose and catalyzed the glucosylation of steviolbioside forming rebaudioside B, and stevioside resulting in the production of rebaudioside A. The remaining fourth, and so far unidentified UGT is thought to be involved in the glucosylation of steviolmonoside producing steviolbioside and rubusoside glucosylation which would form stevioside [PMID 15610349]. The main route from steviol towards rebaudioside A based on the existing biochemical data has been proposed to be steviol to steviolmonoside, steviolbioside, stevioside and finally rebaudioside A. Steviobioside seems to be an common intermediate of two routes leading to rebaudioside A, one via stevioside and the other having rebaudioside B as intermediate [PMID 15610349]. Based on the correlation of transcripts and steviol glucoside accumulation the entry reaction catalyzed by UTG85C2 has been proposed to be the rate-limiting step of the pathway [PMID 21477883].
